# TNFSF14
Organism: Homo sapiens
Modification: phosphorylation
Evidence: text mining, prediction, high-throughput screens or automatic expansion of pathway diagrams; not curated as such by hand; the effect may be indirect
Protein name: Tumor necrosis factor ligand superfamily member 14

Proteins and sites reported downstream:
STAT3: Tyr705 [REACH, Sparser; PMID 17543278]; Ser727 [Sparser; PMID 17543278]